Organism: Thermosphaera aggregans DSM 11486, genome GCF_000092185.1 (Crenarchaeota); 6 of 18 orthologous groups of one pathway present.

- GldA, Glycerol dehydrogenase (COG0371; EC 1.1.1.6): TAGG_RS06310 (WP_013130110.1, 348 aa)
- PksG, 3-hydroxy-3-methylglutaryl CoA synthase (COG3425; EC 2.3.3.10): TAGG_RS03460 (WP_013129562.1, 353 aa)
- HMG1, Hydroxymethylglutaryl-CoA reductase (COG1257; EC 1.1.1.34): TAGG_RS01680 (WP_013129201.1, 426 aa)
- ERG12, Mevalonate kinase (COG1577; EC 2.7.1.36): TAGG_RS01605 (WP_013129186.1, 307 aa)
- LldD, Isopentenyl-diphosphate delta-isomerase (COG1304; EC 5.3.3.2): TAGG_RS07000 (WP_013130240.1, 370 aa)
- IspA, Geranylgeranyl pyrophosphate synthase (COG0142; EC 2.5.1.10): TAGG_RS05350 (WP_013129932.1, 365 aa)
Not found in this genome: GlpA (COG0578), GpsA (COG0240), DAK1 (COG2376), ERG8 (COG3890), MVD1 (COG3407), Idi (COG1443), Dxr (COG0743), IspD (COG1211), IspE (COG1947), IspF (COG0245), IspG (COG0821), IspH (COG0761)

Pathway or system: Isoprenoid biosynthesis.
